PDYN
Organism: Homo sapiens
Evidence: text mining, prediction, high-throughput screens or automatic expansion of pathway diagrams; not curated as such by hand
Identifier: P01213
Protein name: Proenkephalin-B

Text-mined or predicted regulation:
- FOS (Protein c-Fos) induces transcription of PDYN [GEREDB; PMID 7568884, 7777163, 9037530, 9089206, 9116798, 9473689]
- FOSB+JUN complex induces transcription of PDYN [ExTRI, GEREDB; PMID 7568884, 7777163, 9037530, 9089206, 9116798, 9473689]
- FOSB+JUNB complex induces transcription of PDYN [ExTRI, GEREDB; PMID 7568884, 7777163, 9037530, 9089206, 9116798, 9473689]
- FOSB+JUND complex induces transcription of PDYN [ExTRI, GEREDB; PMID 7568884, 7777163, 9037530, 9089206, 9116798, 9473689]
- FOSL1+JUN complex induces transcription of PDYN [ExTRI, GEREDB; PMID 7568884, 7777163, 9037530, 9089206, 9116798, 9473689]
- FOSL1+JUNB complex induces transcription of PDYN [ExTRI, GEREDB; PMID 7568884, 7777163, 9037530, 9089206, 9116798, 9473689]
- FOSL1+JUND complex induces transcription of PDYN [ExTRI, GEREDB; PMID 7568884, 7777163, 9037530, 9089206, 9116798, 9473689]
- FOSL2+JUN complex induces transcription of PDYN [ExTRI, GEREDB; PMID 7568884, 7777163, 9037530, 9089206, 9116798, 9473689]
- FOSL2+JUNB complex induces transcription of PDYN [ExTRI, GEREDB; PMID 7568884, 7777163, 9037530, 9089206, 9116798, 9473689]
- FOSL2+JUND complex induces transcription of PDYN [ExTRI, GEREDB; PMID 7568884, 7777163, 9037530, 9089206, 9116798, 9473689]
- FOS+JUN complex induces transcription of PDYN [ExTRI, GEREDB; PMID 7568884, 7777163, 9037530, 9089206, 9116798, 9473689]
- FOS+JUNB complex induces transcription of PDYN [ExTRI, GEREDB; PMID 7568884, 7777163, 9037530, 9089206, 9116798, 9473689]
- FOS+JUND complex induces transcription of PDYN [ExTRI, GEREDB; PMID 7568884, 7777163, 9037530, 9089206, 9116798, 9473689]
- JUN complex induces transcription of PDYN [ExTRI, GEREDB; PMID 7568884, 7777163, 9037530, 9089206, 9116798, 9473689]
- JUNB complex induces transcription of PDYN [ExTRI, GEREDB; PMID 7568884, 7777163, 9037530, 9089206, 9116798, 9473689]
- JUNB+JUND complex induces transcription of PDYN [ExTRI, GEREDB; PMID 7568884, 7777163, 9037530, 9089206, 9116798, 9473689]
- JUND complex induces transcription of PDYN [ExTRI, GEREDB; PMID 7568884, 7777163, 9037530, 9089206, 9116798, 9473689]
- JUN+JUNB complex induces transcription of PDYN [ExTRI, GEREDB; PMID 7568884, 7777163, 9037530, 9089206, 9116798, 9473689]
- JUN+JUND complex induces transcription of PDYN [ExTRI, GEREDB; PMID 7568884, 7777163, 9037530, 9089206, 9116798, 9473689]
- JUN (Transcription factor Jun) induces transcription of PDYN [ExTRI, GEREDB, RegNetwork, TRED, DoRothEA confidence D; PMID 8840008, 9037530, 9473689]
- DEAF1 (Deformed epidermal autoregulatory factor 1 homolog) induces transcription of PDYN [GEREDB; PMID 9773984]
- NEUROD1 (Neurogenic differentiation factor 1) induces transcription of PDYN [GEREDB; PMID 18721803]
- NEUROD2 (Neurogenic differentiation factor 2) induces transcription of PDYN [GEREDB; PMID 18721803]
- NEUROD6 (Neurogenic differentiation factor 6) induces transcription of PDYN [GEREDB; PMID 18721803]
- PTF1A (Pancreas transcription factor 1 subunit alpha) induces transcription of PDYN [GEREDB; PMID 18721803]
- SP1 (Transcription factor Sp1) induces transcription of PDYN [ExTRI; PMID 22698692]
- Transcription factors without a cited paper, each regulates transcription of PDYN: CEBPA, CTCF, EGR1, ESR1, FOXA1, MITF, STAT1 [PAZAR, DoRothEA confidence D]